Folate transport and metabolism - Takifugu rubripes (torafugu)
KEGG pathway tru04981
Organism: Takifugu rubripes (torafugu) (Eukaryotes > Animals > Fishes > other Teleostei)
Derived from the reference map by orthology, which does not show that the pathway is active here.
Class: Organismal Systems > Digestive system

[Genes]
  101062022: dihydrofolate reductase-like [K00287; EC 1.5.1.3]
  101069927: dihydrofolate reductase-like [K00287; EC 1.5.1.3]
  115247558: dihydrofolate reductase-like [K00287; EC 1.5.1.3]
  mthfd1b (101079275): C-1-tetrahydrofolate synthase, cytoplasmic [K00288; EC 1.5.1.5, 3.5.4.9, 6.3.4.3]
  101061373: betaine--homocysteine S-methyltransferase 1-like [K00544; EC 2.1.1.5]
  bhmt (101062063): betaine--homocysteine S-methyltransferase 1 [K00544; EC 2.1.1.5]
  101062046: uncharacterized protein LOC101062046 [K00547; EC 2.1.1.10]
  mtr (101062585): methionine synthase [K00548; EC 2.1.1.13]
  tyms (101062983): thymidylate synthase [K00560; EC 2.1.1.45]
  101061908: serine hydroxymethyltransferase, mitochondrial-like [K00600; EC 2.1.2.1]
  shmt2 (101067349): serine hydroxymethyltransferase, mitochondrial-like [K00600; EC 2.1.2.1]
  shmt1 (101070792): serine hydroxymethyltransferase, cytosolic [K00600; EC 2.1.2.1]
  fpgs (101062171): folylpolyglutamate synthase, mitochondrial [K01930; EC 6.3.2.17]
  mthfs (101070598): 5-formyltetrahydrofolate cyclo-ligase isoform X1 [K01934; EC 6.3.3.2]
  abcc6a (101061136): multidrug resistance-associated protein 1-like [K05665; EC 7.6.2.3]
  abcc1 (101064142): multidrug resistance-associated protein 1-like [K05665; EC 7.6.2.3]
  abcc2 (101061938): ATP-binding cassette, subfamily C (CFTR/MRP), member 2 [K05666]
  abcc3 (101069870): ATP-binding cassette, subfamily C (CFTR/MRP), member 3 [K05667]
  wu:fb13g09 (101074198): ATP-binding cassette, subfamily C (CFTR/MRP), member 5 [K05668]
  abcg2b (101068857): ATP-binding cassette sub-family G member 2-like [K05681]
  101072243: ATP-binding cassette sub-family G member 2-like isoform X1 [K05681]
  abcg2d (101076979): ATP-binding cassette sub-family G member 2 [K05681]
  slc22a6l (101074287): MFS transporter, OCT family, solute carrier family 22 (organic anion transporter), member 6 [K08203]
  folr (101065672): folate receptor alpha-like isoform X2 [K13649]
  slco2b1 (101068650): solute carrier organic anion transporter family, member 2B [K14352]
  slc46a1 (101064105): proton-coupled folate transporter [K14613]
  mthfr (101078210): methylenetetrahydrofolate reductase [K25004; EC 1.5.1.53]
